Arginine and proline metabolism in Aeromonas caviae FDAARGOS 75
Subsystem of AGORA2 Aeromonas caviae FDAARGOS 75, a genome-scale metabolic model of Aeromonas caviae FDAARGOS 75, version 2.01. It holds 21 reactions and 19 genes.

reaction | equation | compartment | EC | gene rule | PMID
5DOAN: 5-deoxyadenosine nuclosidase | 5-Deoxyadenosine + H2O => 5-deoxyribose + Adenine | cytosol | - | - | -
ACGK: acetylglutamate kinase | N-acetyl-L-glutamate(2-) + ATP => N-acetyl-L-gamma-glutamyl phosphate(3-) + ADP | cytosol | 2.7.2.8 | Aeromonas_caviae_FDAARGOS_75__.RAST.CDS.189 | -
ACOTA: acetylornithine transaminase | N(2)-acetyl-L-ornithine + 2-Oxoglutarate <=> 2-acetamido-5-oxopentanoate + L-glutamate | cytosol | 2.6.1.11 | Aeromonas_caviae_FDAARGOS_75__.RAST.CDS.3883 | -
GLU5K: glutamate 5-kinase | ATP + L-glutamate => ADP + L-Glutamate 5-phosphate | cytosol | 2.7.2.11 | Aeromonas_caviae_FDAARGOS_75__.RAST.CDS.4098 | -
G5SDr: Glutamate-5-semialdehyde dehydrogenase, reversible | L-Glutamate 5-phosphate + H+ + NADPH <=> L-Glutamate 5-semialdehyde + NADP+ + phosphate | cytosol | 1.2.1.41 | Aeromonas_caviae_FDAARGOS_75__.RAST.CDS.4097 | -
ARGDA: Arginine deiminase | L-arginine + H2O => L-citrulline + Ammonium | cytosol | 3.5.3.6 | Aeromonas_caviae_FDAARGOS_75__.RAST.CDS.996 | -
ARGDC: arginine decarboxylase | L-arginine + H+ => agmatinium(2+) + CO2 | cytosol | 4.1.1.19 | Aeromonas_caviae_FDAARGOS_75__.RAST.CDS.3589 | -
AGMD: Agmantine deiminase | agmatinium(2+) + H2O => N-Carbamoylputrescine + Ammonium | cytosol | 3.5.3.12 | Aeromonas_caviae_FDAARGOS_75__.RAST.CDS.1609 | -
AST: Arginine succinyltransferase | L-arginine + Succinyl-CoA => CoA + H+ + N2-Succinyl-L-arginine | cytosol | 2.3.1.109 | Aeromonas_caviae_FDAARGOS_75__.RAST.CDS.3882 | -
SADH: Succinylarginine dihydrolase | 2 H2O + 2 H+ + N2-Succinyl-L-arginine => CO2 + 2 Ammonium + N2-Succinyl-L-ornithine | cytosol | 2.6.1.69 | Aeromonas_caviae_FDAARGOS_75__.RAST.CDS.3823 | -
SOTA: Succinylornithine transaminase | 2-Oxoglutarate + N2-Succinyl-L-ornithine => L-glutamate + N2-Succinyl-L-glutamate 5-semialdehyde | cytosol | 2.6.1.81 | Aeromonas_caviae_FDAARGOS_75__.RAST.CDS.3883 | -
SGSAD: Succinylglutamic semialdehyde dehydrogenase | H2O + NAD+ + N2-Succinyl-L-glutamate 5-semialdehyde => 2 H+ + NADH + N2-Succinyl-L-glutamate | cytosol | 1.2.1.71 | Aeromonas_caviae_FDAARGOS_75__.RAST.CDS.3881 | -
SGDS: Succinylglutamate desuccinylase | H2O + N2-Succinyl-L-glutamate => L-glutamate + Succinate | cytosol | 3.5.1.96 | Aeromonas_caviae_FDAARGOS_75__.RAST.CDS.2291 | -
CBMKr: Carbamate kinase | ATP + CO2 + Ammonium <=> ADP + Carbamoyl phosphate + 2 H+ | cytosol | 2.7.2.2 | Aeromonas_caviae_FDAARGOS_75__.RAST.CDS.997 | -
EHGLAT: L-Erythro-4-Hydroxyglutamate:2-Oxoglutarate Aminotransferase | 2-Oxoglutarate + erythro-4-hydroxy-L-glutamate(1-) => 4-hydroxy-2-oxoglutarate(2-) + L-glutamate | cytosol | 2.6.1.1 | Aeromonas_caviae_FDAARGOS_75__.RAST.CDS.3229 or Aeromonas_caviae_FDAARGOS_75__.RAST.CDS.2371 | -
DDPGA: 2-dehydro-3-deoxy-phosphogluconate aldolase | 4-hydroxy-2-oxoglutarate(2-) <=> glyoxylate + Pyruvate | cytosol | 4.1.2.14 | (Aeromonas_caviae_FDAARGOS_75__.RAST.CDS.574 or Aeromonas_caviae_FDAARGOS_75__.RAST.CDS.3748) and (Aeromonas_caviae_FDAARGOS_75__.RAST.CDS.574 or Aeromonas_caviae_FDAARGOS_75__.RAST.CDS.3748) | -
MTAN: methylthioadenosine nucleosidase | 5-Methylthioadenosine + H2O => 5-Methylthio-D-ribose + Adenine | cytosol | 3.2.2.16 | Aeromonas_caviae_FDAARGOS_75__.RAST.CDS.3482 and Aeromonas_caviae_FDAARGOS_75__.RAST.CDS.3482 | -
P5CRyr: L-ProlineNADP+ 5-oxidoreductase | NADP+ + L-proline <=> 1-Pyrroline-5-carboxylate + 2 H+ + NADPH | cytosol | 1.5.1.2 | Aeromonas_caviae_FDAARGOS_75__.RAST.CDS.1406 | -
PRO1x: L-ProlineNAD+ 5-Oxidoreductase | NAD+ + L-proline => 1-Pyrroline-5-carboxylate + 2 H+ + NADH | cytosol | 1.5.1.2, 1.5.99.8 | Aeromonas_caviae_FDAARGOS_75__.RAST.CDS.1406 | -
PROD2: Proline Dehydrogenase | FAD + L-proline => 1-Pyrroline-5-carboxylate + FADH2 + H+ | cytosol | 1.5.-.-, 1.5.99.8 | Aeromonas_caviae_FDAARGOS_75__.RAST.CDS.1759 | -
PROD3: Proline dehydrogenase (trans-4-Hydroxy-L-proline) | trans-4-hydroxy-L-proline + FAD <=> L-1-Pyrroline-3-hydroxy-5-carboxylate + FADH2 + H+ | cytosol | 1.5.99.8 | Aeromonas_caviae_FDAARGOS_75__.RAST.CDS.1759 | -